Caprolactam degradation - Chitinophaga sancti
KEGG pathway csac00930
Organism: Chitinophaga sancti (Prokaryotes > Bacteria > Bacteroidota > Chitinophaga)
Genes are placed on KEGG's reference pathway by orthology. The organism may not use every step.
Class: Metabolism > Xenobiotics biodegradation and metabolism

[Reactions]
  epsilon-Caprolactone => 6-Hydroxyhexanoic acid. epsilon-Caprolactone + H2O <=> 6-Hydroxyhexanoic acid (R03751, EC 3.1.1.17). Catalysed by gluconolactonase: SIO70_22845.
  5-Carboxy-2-pentenoyl-CoA => (3S)-3-Hydroxyadipyl-CoA. 5-Carboxy-2-pentenoyl-CoA + H2O <=> (3S)-3-Hydroxyadipyl-CoA (R06942, EC 4.2.1.17). Catalysed by enoyl-CoA hydratase: SIO70_27805.
